Organism: Oryza sativa ssp. japonica
Source: MapMan bin assignment (PLAZA 5.0)

Biogenesis factor (2):
LOC4347686, LOC4351504

Structural protein (6):
- LOC4333812 (oleosin 18 kDa-like)
- Os06g0473800
- LOC4336570 (oleosin 16 kDa-like)
- LOC4346728 (oleosin 16 kDa-like)
- LOC4326568 (oleosin)
- LOC4339696 (oleosin G)

Peroxygenase (9):
LOC4332103, LOC4330644, LOC9267086, LOC107275967, LOC4340664, LOC4336376, LOC4330643, LOC4340663, LOC4340665

Dehydrogenase (7):
LOC4350557, LOC107275656, LOC4335679, LOC4352184, LOC4329454, LOC4335678, LOC4334744

Factor (2):
- LOC4337833 (REF/SRPP-like protein Os05g0151300/LOC_Os05g05940)
- LOC4344249 (REF/SRPP-like protein At3g05500)

Factor (3):
- LOC4323923 (oil body-associated protein 2B)
- LOC4339655 (oil body-associated protein 1A)
- LOC4325553 (oil body-associated protein 2A)

MapMan bin: Lipid metabolism > lipid droplet-associated activities
Identifier: 5.9
Parent bin: Lipid metabolism
Child terms with annotated genes: Lipid metabolism > lipid droplet-associated activities > lipid droplet biogenesis factor (SEIPIN) (2); Lipid metabolism > lipid droplet-associated activities > lipid droplet structural protein (OLEOSIN/OLO) (6); Lipid metabolism > lipid droplet-associated activities > peroxygenase (CALEOSIN/CLO/PXG) (9); Lipid metabolism > lipid droplet-associated activities > dehydrogenase (STEROLEOSIN/SLO/HSD) (7); Lipid metabolism > lipid droplet-associated activities > associated factor (LDAP) (2); Lipid metabolism > lipid droplet-associated activities > associated factor (OBAP) (3)
